CDP-diacylglycerol biosynthesis in Pseudidiomarina tainanensis

Class: Phospholipid metabolism. Proteins placed by automatic annotation (unreviewed entries).

Sub-pathway: CDP-diacylglycerol from sn-glycerol 3-phosphate
Step 1 of 3: glycerol-3-phosphate 1-O-acyltransferase (EC 2.3.1.15). Genes: plsB (SAMN04488070_1767, A0A1I6HGS5), plsB (DET45_11747, A0A317Q2X0)
  sn-glycerol 3-phosphate + an acyl-CoA = a 1-acyl-sn-glycero-3-phosphate + CoA [RHEA:15325]
Step 2 of 3: 1-acylglycerol-3-phosphate O-acyltransferase (EC 2.3.1.51). Genes: SAMN04488070_0050 (A0A1I6G2D7), DET45_11314 (A0A317Q5Q7)
  a 1-acyl-sn-glycero-3-phosphate + an acyl-CoA = a 1,2-diacyl-sn-glycero-3-phosphate + CoA [RHEA:19709]
Step 3 of 3: phosphatidate cytidylyltransferase (EC 2.7.7.41). Genes: SAMN04488070_0673 (A0A1I6GGF2), DET45_10321 (A0A317QAF4)
  a 1,2-diacyl-sn-glycero-3-phosphate + CTP + H(+) = a CDP-1,2-diacyl-sn-glycerol + diphosphate [RHEA:16229]
